# Pentose and glucuronate interconversions - Microbacterium oxydans
KEGG pathway moy00040
Organism: Microbacterium oxydans (Prokaryotes > Bacteria > Actinomycetota > Microbacterium)
Genes are placed on KEGG's reference pathway by orthology. The organism may not use every step.
Class: Metabolism > Carbohydrate metabolism

Glucuronate degradation, glucuronate => pyruvate + glyceraldehyde-3P (module M00061, complete in this genome)
(1) D-Glucuronate <=> D-Fructuronate (R01482, EC 5.3.1.12). Catalysed by glucuronate isomerase: uxaC (CVS54_03693).
(2) D-Fructuronate <=> D-Mannonate. D-Mannonate + NAD+ <=> D-Fructuronate + NADH + H+ (R02454, EC 1.1.1.57). Catalysed by fructuronate reductase: por (CVS54_03685).
(3) D-Mannonate <=> 2-Dehydro-3-deoxy-D-gluconate. D-Mannonate <=> 2-Dehydro-3-deoxy-D-gluconate + H2O (R05606, EC 4.2.1.8). Catalysed by mannonate dehydratase: CVS54_03684.
(4) 2-Dehydro-3-deoxy-D-gluconate <=> 2-Dehydro-3-deoxy-6-phospho-D-gluconate. ATP + 2-Dehydro-3-deoxy-D-gluconate <=> ADP + 2-Dehydro-3-deoxy-6-phospho-D-gluconate (R01541, EC 2.7.1.45). Catalysed by 2-dehydro-3-deoxygluconokinase: kdgK_1 (CVS54_00920), kdgK_2 (CVS54_02719).
(5) 2-Dehydro-3-deoxy-6-phospho-D-gluconate <=> Pyruvate + D-Glyceraldehyde 3-phosphate. 2-Dehydro-3-deoxy-6-phospho-D-gluconate <=> D-Glyceraldehyde 3-phosphate + Pyruvate (R05605, EC 4.1.2.14). Catalysed by 2-dehydro-3-deoxyphosphogluconate aldolase / (4S)-4-hydroxy-2-oxoglutarate aldolase: kdgA_1 (CVS54_01204), kdgA_2 (CVS54_03357).

Further reactions
UDP-glucose <=> UDP-glucuronate. UDP-glucose + H2O + 2 NAD+ <=> UDP-glucuronate + 2 NADH + 2 H+ (R00286, EC 1.1.1.22). Catalysed by UDPglucose 6-dehydrogenase: tuaD (CVS54_02149).
Xylitol <=> D-Xylulose. Xylitol + NAD+ <=> D-Xylulose + NADH + H+ (R01896, EC 1.1.1.14). Catalysed by L-iditol 2-dehydrogenase: gutB (CVS54_03535).
D-Xylulose <=> D-Xylulose 5-phosphate. ATP + D-Xylulose <=> ADP + D-Xylulose 5-phosphate (R01639, EC 2.7.1.17). Catalysed by xylulokinase: xylB_1 (CVS54_00534), xylB_2 (CVS54_03320), xylB_3 (CVS54_03475), xylB_4 (CVS54_03539).
D-Glucose 1-phosphate => UDP-glucose. UTP + D-Glucose 1-phosphate <=> Diphosphate + UDP-glucose (R00289, EC 2.7.7.9). Catalysed by UTP--glucose-1-phosphate uridylyltransferase: gtaB (CVS54_02746).
D-Galacturonate <=> D-Tagaturonate (R01983, EC 5.3.1.12). Catalysed by glucuronate isomerase: uxaC.
L-Xylulose <=> L-Xylulose 1-phosphate. ATP + L-Xylulose <=> ADP + L-Xylulose 1-phosphate (R01902, EC 2.7.1.5). Catalysed by rhamnulokinase: rhaB_1 (CVS54_03529), rhaB_2 (CVS54_03533).
L-Xylulose <=> L-Lyxose (R01906, EC 5.3.1.-). Catalysed by L-rhamnose isomerase / sugar isomerase: xylA (CVS54_03540).
D-Ribulose 5-phosphate <=> D-Xylulose 5-phosphate (R01529, EC 5.1.3.1). Catalysed by ribulose-phosphate 3-epimerase: rpe (CVS54_01872).

Modules complete in this genome
Glucuronate degradation, glucuronate => pyruvate + glyceraldehyde-3P (M00061)
